PanModel (Yeast-Species-GEMs, pan): Thiamine metabolism
Organism: Saccharomyces cerevisiae S288C
13 reactions and 19 genes.

1. acid phosphatase (secreted), EC 3.1.3.2
   FMN + H2O → phosphate + riboflavin  (extracellular)
   Genes: DIA3 [YDL024C]

2. adenylate kinase, EC 2.7.4.3
   AMP + ATP → 2 ADP  (cytoplasm)
   Genes: FAP7 [YDL166C] or ADK1 [YDR226W]

3. adenylate kinase, EC 2.7.4.10
   AMP + ATP → 2 ADP  (mitochondrion)
   Genes: ADK2 [YER170W]

4. adenylate kinase (GTP), EC 2.7.4.10
   AMP + GTP ⇌ ADP + GDP  (mitochondrion)
   Genes: ADK2 [YER170W]

5. alkaline phosphatase (dihydroneopterin), EC 3.1.3.1, 3.1.3.54, 3.1.7.6
   7,8-dihydroneopterin 3'-triphosphate + 3 H2O → 7,8-dihydroneopterin + 2 H+ + 3 phosphate  (cytoplasm)
   Genes: PHO8 [YDR481C]

6. hydroxyethylthiazole kinase, EC 2.5.1.3, 2.7.1.50
   5-(2-hydroxyethyl)-4-methylthiazole + ATP → 4-methyl-5-(2-phosphonooxyethyl)thiazole + ADP + H+  (cytoplasm)
   Genes: THI6 [YPL214C]

7. thiamine-phosphate diphosphorylase, EC 2.5.1.3, 2.7.1.50
   4-amino-2-methyl-5-diphosphomethylpyrimidine + 4-methyl-5-(2-phosphonooxyethyl)thiazole + H+ → diphosphate + TMP  (cytoplasm)
   Genes: THI6 [YPL214C]

8. hydroxymethylpyrimidine kinase (ATP), EC 2.7.1.49, 2.7.4.7
   4-amino-5-hydroxymethyl-2-methylpyrimidine + ATP → 4-amino-2-methyl-5-phosphomethylpyrimidine + ADP + H+  (cytoplasm)
   Genes: THI22 [YPR121W] or Ambrosiozyma_monospora@Seq_161 or Metschnikowia_ipomoeae@Seq_1412 or Schizosaccharomyces_pombe@Seq_1524 or Schizosaccharomyces_pombe@Seq_2933 or yHAB155_Kazachstania_spencerorum@Seq_1417 or yHMPu5000026142_Citeromyces_matritensis@Seq_1632 or yHMPu5000034631_Martiniozyma_abiesophila@Seq_5931 or yHMPu5000034886_Ogataea_trehalophila@Seq_2722 or yHMPu5000034890_Ogataea_ramenticola@Seq_4522 or yHMPu5000034952_Citeromyces_siamensis@Seq_1437 or yHMPu5000035261_Candida_ponderosae@Seq_5536

9. phosphomethylpyrimidine kinase, EC 2.7.1.49, 2.7.4.7
   4-amino-2-methyl-5-phosphomethylpyrimidine + ATP → 4-amino-2-methyl-5-diphosphomethylpyrimidine + ADP  (cytoplasm)
   Genes: THI22 [YPR121W] or Ambrosiozyma_monospora@Seq_161 or Metschnikowia_ipomoeae@Seq_1412 or Schizosaccharomyces_pombe@Seq_1524 or Schizosaccharomyces_pombe@Seq_2933 or yHAB155_Kazachstania_spencerorum@Seq_1417 or yHMPu5000026142_Citeromyces_matritensis@Seq_1632 or yHMPu5000034631_Martiniozyma_abiesophila@Seq_5931 or yHMPu5000034886_Ogataea_trehalophila@Seq_2722 or yHMPu5000034890_Ogataea_ramenticola@Seq_4522 or yHMPu5000034952_Citeromyces_siamensis@Seq_1437 or yHMPu5000035261_Candida_ponderosae@Seq_5536

10. thiamin diphosphatase, EC 3.1.3.2
   2 H2O + TDP → H+ + 2 phosphate + thiamine  (extracellular)
   Genes: DIA3 [YDL024C]

11. thiamin phosphatase, EC 3.1.3.2
   H2O + TMP → phosphate + thiamine  (extracellular)
   Genes: DIA3 [YDL024C]

12. thiamine diphosphokinase, EC 2.7.6.2
   ATP + thiamine → AMP + H+ + TDP  (cytoplasm)
   Genes: THI80 [YOR143C]

13. thiamine-diphosphate kinase, EC 2.7.6.2
   ATP + TDP → ADP + thiamine(1+) triphosphate(4-)  (cytoplasm)
   Genes: THI80 [YOR143C]

Genes: DIA3, FAP7, ADK1, ADK2, PHO8, THI6, THI22, Ambrosiozyma_monospora@Seq_161, Metschnikowia_ipomoeae@Seq_1412, Schizosaccharomyces_pombe@Seq_1524, Schizosaccharomyces_pombe@Seq_2933, yHAB155_Kazachstania_spencerorum@Seq_1417, yHMPu5000026142_Citeromyces_matritensis@Seq_1632, yHMPu5000034631_Martiniozyma_abiesophila@Seq_5931, yHMPu5000034886_Ogataea_trehalophila@Seq_2722, yHMPu5000034890_Ogataea_ramenticola@Seq_4522, yHMPu5000034952_Citeromyces_siamensis@Seq_1437, yHMPu5000035261_Candida_ponderosae@Seq_5536, THI80